# RNA biosynthesis > RNA polymerase II-dependent transcription > transcription initiation > TFIIa basal transcription factor heterodimer > small subunit

Organism: Chenopodium quinoa
Source: MapMan bin assignment (PLAZA 5.0)

Genes assigned to this bin (2):
- AUR62014838
- LOC110706928 (transcription initiation factor IIA subunit 2)

Identifier: 15.3.3.1.2
Parent bin: RNA biosynthesis > RNA polymerase II-dependent transcription > transcription initiation > TFIIa basal transcription factor heterodimer
